Nucleotide excision repair - Mycobacterium sp. MCS
KEGG pathway mmc03420
Organism: Mycobacterium sp. MCS (Prokaryotes > Bacteria > Actinomycetota > Mycobacterium)
Genes are placed on KEGG's reference pathway by orthology. The organism may not use every step.
Class: Genetic Information Processing > Replication and repair

Nucleotide excision repair (NER) is a mechanism to recognize and repair bulky DNA damage caused by compounds, environmental carcinogens, and exposure to UV-light. In humans hereditary defects in the NER pathway are linked to at least three diseases: xeroderma pigmentosum (XP), Cockayne syndrome (CS), and trichothiodystrophy (TTD). The repair of damaged DNA involves at least 30 polypeptides within two different sub-pathways of NER known as transcription-coupled repair (TCR-NER) and global genome repair (GGR-NER). TCR refers to the expedited repair of lesions located in the actively transcribed strand of genes by RNA polymerase II (RNAP II). In GGR-NER the first step of damage recognition involves XPC-hHR23B complex together with XPE complex (in prokaryotes, uvrAB complex). The following steps of GGR-NER and TCR-NER are similar.

Genes
- Mmcs_4245: transcription-repair coupling factor [K03723; EC 5.6.2.4]
- Mmcs_0603: ABC transporter related protein [K03701]
- Mmcs_2988: Excinuclease ABC subunit A [K03701]
- Mmcs_3001: Excinuclease ABC subunit B [K03702]
- Mmcs_2395: Excinuclease ABC subunit C [K03703]
- Mmcs_4330: ATP-dependent DNA helicase PcrA [K03657; EC 5.6.2.4]
- Mmcs_1409: ATP-dependent DNA helicase, Rep family [K03657; EC 5.6.2.4]
- Mmcs_1404: UvrD/REP helicase [K03657; EC 5.6.2.4]
- Mmcs_3011: DNA polymerase I [K02335; EC 2.7.7.7]
- Mmcs_1881: DNA ligase, NAD-dependent [K01972; EC 6.5.1.2]
- Mmcs_4485: type III restriction enzyme, res subunit [K10843; EC 5.6.2.4]
